L-lysine degradation via saccharopine pathway in Acetobacter lovaniensis

Class: Amino-acid degradation. Proteins placed by automatic annotation (unreviewed entries).

Sub-pathway: glutaryl-CoA from L-lysine
Step 6 of 6: dihydrolipoyllysine-residue succinyltransferase (EC 2.3.1.61). Genes: HNR55_000483 (A0A841QCP5)
  N(6)-[(R)-dihydrolipoyl]-L-lysyl-[protein] + succinyl-CoA = N(6)-[(R)-S(8)-succinyldihydrolipoyl]-L-lysyl-[protein] + CoA [RHEA:15213]
